MapMan bin: External stimuli response > pathogen > defense mechanisms > systemic acquired resistance (SAR)
Species: Coffea canephora
Database: MapMan bin assignment (PLAZA 5.0)
Identifier: 26.9.3.1
Parent bin: External stimuli response > pathogen > defense mechanisms
Child terms with annotated genes: External stimuli response > pathogen > defense mechanisms > systemic acquired resistance (SAR) > regulatory protein (NPR1) (1); External stimuli response > pathogen > defense mechanisms > systemic acquired resistance (SAR) > NPR1-interactive transcription factor (TGA) (3); External stimuli response > pathogen > defense mechanisms > systemic acquired resistance (SAR) > regulatory protein (SNI1) (1); External stimuli response > pathogen > defense mechanisms > systemic acquired resistance (SAR) > regulatory protein (CBP60/SARD) (13); External stimuli response > pathogen > defense mechanisms > systemic acquired resistance (SAR) > pipecolic acid metabolism (6)

External stimuli response > pathogen > defense mechanisms > systemic acquired resistance (SAR) > regulatory protein (NPR1) (1):
Cc06_g11580

External stimuli response > pathogen > defense mechanisms > systemic acquired resistance (SAR) > NPR1-interactive transcription factor (TGA) (3):
Cc06_g19350 Cc01_g05110 Cc11_g10460

External stimuli response > pathogen > defense mechanisms > systemic acquired resistance (SAR) > regulatory protein (SNI1) (1):
Cc02_g14290

External stimuli response > pathogen > defense mechanisms > systemic acquired resistance (SAR) > regulatory protein (CBP60/SARD) (13):
- Cc04_g13360
- Cc02_g34690
- Cc04_g13430
- Cc04_g13390
- Cc04_g13110
- Cc04_g13400
- Cc04_g13370
- Cc04_g06970
- Cc04_g13320
- Cc06_g13450
- Cc04_g13410
- Cc04_g13330
- Cc02_g12500

External stimuli response > pathogen > defense mechanisms > systemic acquired resistance (SAR) > pipecolic acid metabolism (6):
- Cc08_g06480
- Cc08_g06580
- Cc02_g02280
- Cc02_g21800
- Cc06_g12600
- Cc00_g13120
